L-isoleucine biosynthesis in Natrinema salifodinae

Class: Amino-acid biosynthesis. Proteins placed by automatic annotation (unreviewed entries).

Sub-pathway: L-isoleucine from 2-oxobutanoate
Step 1 of 4: acetolactate synthase (EC 2.2.1.6). Genes: SAMN05216285_2296 (A0A1I0P8X9)
  2 pyruvate + H(+) = (2S)-2-acetolactate + CO2 [RHEA:25249]
Step 2 of 4: ketol-acid reductoisomerase (NADP(+)) (EC 1.1.1.86); ketol-acid reductoisomerase [NAD(P)(+)] (EC 1.1.1.383); ketol-acid reductoisomerase (NAD(+)) (EC 1.1.1.382). Genes: ilvC (SAMN05216285_2294, A0A1I0PBA2)
  (2R)-2,3-dihydroxy-3-methylbutanoate + NADP(+) = (2S)-2-acetolactate + NADPH + H(+) [RHEA:22068]
  (2R,3R)-2,3-dihydroxy-3-methylpentanoate + NADP(+) = (S)-2-ethyl-2-hydroxy-3-oxobutanoate + NADPH + H(+) [RHEA:13493]
  (2R)-2,3-dihydroxy-3-methylbutanoate + NAD(+) = (2S)-2-acetolactate + NADH + H(+) [RHEA:30627]
Step 3 of 4: dihydroxy-acid dehydratase (EC 4.2.1.9). Genes: ilvD (SAMN05216285_0849, A0A1I0ME22)
  (2R)-2,3-dihydroxy-3-methylbutanoate = 3-methyl-2-oxobutanoate + H2O [RHEA:24809]
  (2R,3R)-2,3-dihydroxy-3-methylpentanoate = (S)-3-methyl-2-oxopentanoate + H2O [RHEA:27694]
Step 4 of 4: branched-chain-amino-acid transaminase (EC 2.6.1.42). Genes: ilvE (SAMN05216285_2329, A0A1I0PC67)
  L-leucine + 2-oxoglutarate = 4-methyl-2-oxopentanoate + L-glutamate [RHEA:18321]
  L-isoleucine + 2-oxoglutarate = (S)-3-methyl-2-oxopentanoate + L-glutamate [RHEA:24801]
  L-valine + 2-oxoglutarate = 3-methyl-2-oxobutanoate + L-glutamate [RHEA:24813]
Step 4 of 4: branched-chain-amino-acid transaminase (EC 2.6.1.42). Genes: ilvE (SAMN05216285_4108, A0A1I0QZ95)
  L-valine + 2-oxoglutarate = 3-methyl-2-oxobutanoate + L-glutamate [RHEA:24813]
  L-isoleucine + 2-oxoglutarate = (S)-3-methyl-2-oxopentanoate + L-glutamate [RHEA:24801]
  L-leucine + 2-oxoglutarate = 4-methyl-2-oxopentanoate + L-glutamate [RHEA:18321]

Not placed at a step:
Other members. Genes: SAMN05216285_2295 (A0A1I0P9P6)
